Biosynthesis of vancomycin group antibiotics - Jeongeupia wiesaeckerbachi
KEGG pathway jwk01055
Organism: Jeongeupia wiesaeckerbachi (Prokaryotes > Bacteria > Betaproteobacteria > Jeongeupia)
Derived from the reference map by orthology, which does not show that the pathway is active here.
Only part of this genome's gene assignments is listed here.
Class: Metabolism > Metabolism of terpenoids and polyketides

## Reactions
dTDP-glucose => dTDP-4-oxo-6-deoxy-D-glucose. dTDP-glucose <=> dTDP-4-oxo-6-deoxy-D-glucose + H2O (R06513, EC 4.2.1.46). Catalysed by dTDP-glucose 4,6-dehydratase: rfbB (R0382_001473).
